LAMTOR5
Organism: Homo sapiens

Predicted complexes listed under this subunit:
LAMTOR5, LAMTOR1 [hu.MAP]
LAMTOR5, LAMTOR1, LAMTOR3 [hu.MAP2]
LAMTOR5, BLOC1S1, CCDC57, LAMTOR1, BORCS8, BORCS6, KXD1, LAMTOR3, ODF2L, LAMTOR2 [hu.MAP2]
LAMTOR5, TRIM37, CCDC172, LAMTOR4, CCDC57, TEX35, CCDC122, LAMTOR1, ZNF610, BORCS5, BORCS7, BORCS8, BORCS6, LAMTOR3, ODF2L, LAMTOR2 [hu.MAP2]